Glycolysis in Hydrocarboniclastica marina

Class: Carbohydrate degradation. Proteins placed by automatic annotation (unreviewed entries).

Sub-pathway: D-glyceraldehyde 3-phosphate and glycerone phosphate from D-glucose
Step 2 of 4: glucose-6-phosphate isomerase (EC 5.3.1.9). Genes: pgi (soil367_02535, A0A4P7XEE8)
  alpha-D-glucose 6-phosphate = beta-D-fructose 6-phosphate [RHEA:11816]
Step 3 of 4: diphosphate--fructose-6-phosphate 1-phosphotransferase (EC 2.7.1.90). Genes: pfp (soil367_04135, A0A4P7XF37)
  beta-D-fructose 6-phosphate + diphosphate = beta-D-fructose 1,6-bisphosphate + phosphate + H(+) [RHEA:13613]
Step 4 of 4: fructose-bisphosphate aldolase (EC 4.1.2.13). Genes: soil367_13325 (A0A4P7XJ95), soil367_14320 (A0A4P7XKX6)
  beta-D-fructose 1,6-bisphosphate = D-glyceraldehyde 3-phosphate + dihydroxyacetone phosphate [RHEA:14729]

Sub-pathway: D-glyceraldehyde 3-phosphate from glycerone phosphate
Step 1 of 1: triose-phosphate isomerase (EC 5.3.1.1). Genes: tpiA (soil367_16465, A0A4P7XLV0)
  D-glyceraldehyde 3-phosphate = dihydroxyacetone phosphate [RHEA:18585]

Sub-pathway: pyruvate from D-glyceraldehyde 3-phosphate
Step 2 of 5: phosphoglycerate kinase (EC 2.7.2.3). Genes: pgk (soil367_13330, A0A4P7XIF8)
  (2R)-3-phosphoglycerate + ATP = (2R)-3-phospho-glyceroyl phosphate + ADP [RHEA:14801]
Step 3 of 5: phosphoglycerate mutase (2,3-diphosphoglycerate-dependent) (EC 5.4.2.11); phosphoglycerate mutase (2,3-diphosphoglycerate-independent) (EC 5.4.2.12). Genes: gpmI (soil367_13390, A0A4P7XLK8)
  (2R)-2-phosphoglycerate = (2R)-3-phosphoglycerate [RHEA:15901]
Step 4 of 5: phosphopyruvate hydratase (EC 4.2.1.11). Genes: eno (soil367_10765, A0A4P7XH70)
  (2R)-2-phosphoglycerate = phosphoenolpyruvate + H2O [RHEA:10164]
Step 5 of 5: pyruvate kinase (EC 2.7.1.40). Genes: pyk (soil367_05610, A0A4P7XEY6)
  pyruvate + ATP = phosphoenolpyruvate + ADP + H(+) [RHEA:18157]
